Lipid metabolism > lipid A biosynthesis > 3-deoxy-D-manno-octulosonic acid (Kdo) transferase (KdtA)
Phyllostachys edulis, MapMan bin assignment (PLAZA 5.0)

Identifier: 5.6.6
Parent bin: Lipid metabolism > lipid A biosynthesis

Genes assigned to this bin (4):
PH02Gene08960 PH02Gene37530 PH02Gene20669 PH02Gene15503
